Lipid IV(A) biosynthesis in Pedobacter kyungheensis

Class: Glycolipid biosynthesis. Proteins placed by automatic annotation (unreviewed entries).

Sub-pathway: lipid IV(A) from (3R)-3-hydroxytetradecanoyl-[acyl-carrier-protein] and UDP-N-acetyl-alpha-D-glucosamine
Step 2 of 6: UDP-3-O-acyl-N-acetylglucosamine deacetylase (EC 3.5.1.108); 3-hydroxyacyl-[acyl-carrier-protein] dehydratase (EC 4.2.1.59). Genes: fabZ (OC25_15845, A0A0C1D6U9)
  a UDP-3-O-[(3R)-3-hydroxyacyl]-N-acetyl-alpha-D-glucosamine + H2O = a UDP-3-O-[(3R)-3-hydroxyacyl]-alpha-D-glucosamine + acetate [RHEA:67816]
  a (3R)-hydroxyacyl-[ACP] = a (2E)-enoyl-[ACP] + H2O [RHEA:13097]
Step 6 of 6: tetraacyldisaccharide 4'-kinase (EC 2.7.1.130). Genes: lpxK (OC25_09715, A0A0C1D9Y5)
  a lipid A disaccharide + ATP = a lipid IVA + ADP + H(+) [RHEA:67840]
